Phosphatidylserine biosynthesis in Daphnia barbata

Class: Phospholipid metabolism. Proteins placed by automatic annotation (unreviewed entries).

Member: L-serine-phosphatidylethanolamine phosphatidyltransferase (EC 2.7.8.29). Genes: EOG090X05CZ (A0A4Y7M0T7)
  a 1,2-diacyl-sn-glycero-3-phosphoethanolamine + L-serine = a 1,2-diacyl-sn-glycero-3-phospho-L-serine + ethanolamine [RHEA:27606]
